Organism: Colletotrichum salicis. Proteins placed by automatic annotation (unreviewed entries).

Other members. Genes: CSAL01_08090 (A0A135T1I7), CSAL01_04995 (A0A135TKQ2)

Pathway: selenocysteinyl-tRNA(Sec) biosynthesis (aminoacyl-trna biosynthesis) in Colletotrichum salicis.
